A KEGG organism pathway
Organism: Nocardioides renjunii (Prokaryotes > Bacteria > Actinomycetota > Nocardioides)
Derived from the reference map by orthology, which does not show that the pathway is active here.
Only part of this genome's gene assignments is listed here.

[Reactions]
  3-Ketoglutaryl-[acp] methyl ester => 3-Hydroxyglutaryl-[acp] methyl ester. 3-Ketoglutaryl-[acp] methyl ester + NADPH + H+ <=> 3-Hydroxyglutaryl-[acp] methyl ester + NADP+ (R10116, EC 1.1.1.100). Catalysed by 3-oxoacyl-[acyl-carrier protein] reductase: fabG (SHK17_15490).
  3-Ketopimeloyl-[acp] methyl ester => 3-Hydroxypimeloyl-[acp] methyl ester. 3-Ketopimeloyl-[acp] methyl ester + NADPH + H+ <=> 3-Hydroxypimeloyl-[acp] methyl ester + NADP+ (R10120, EC 1.1.1.100). Catalysed by 3-oxoacyl-[acyl-carrier protein] reductase: fabG.

The pathway described above: Biotin metabolism - Nocardioides renjunii
KEGG pathway nrn00780
Class: Metabolism > Metabolism of cofactors and vitamins
